DTTP biosynthesis in Ureibacillus thermophilus

Class: Pyrimidine metabolism. Proteins placed by automatic annotation (unreviewed entries).

Member: thymidylate synthase (EC 2.1.1.45). Genes: thyA (DKZ56_08985, A0A4P6UWH2)
  dUMP + (6R)-5,10-methylene-5,6,7,8-tetrahydrofolate = 7,8-dihydrofolate + dTMP [RHEA:12104]
